Organism: Aspergillus sclerotialis. Proteins placed by automatic annotation (unreviewed entries).

Other members. Genes: PHISCL_10666 (A0A3A2Z6P3), PHISCL_07104 (A0A3A2ZD62), PHISCL_05035 (A0A3A2ZHM6), PHISCL_08251 (A0A3A2ZQN7), PHISCL_02853 (A0A3A2ZR87), PHISCL_01510 (A0A3A2ZTX5), PHISCL_00668 (A0A3A3A015)

Pathway: N-glycan degradation (glycan metabolism) in Aspergillus sclerotialis.
